Organism: Actinobaculum massiliense ACS-171-V-Col2. Proteins placed by automatic annotation (unreviewed entries).

Other members. Genes: HMPREF9233_01224 (K9EZV9)

Pathway: dTDP-L-rhamnose biosynthesis (carbohydrate biosynthesis) in Actinobaculum massiliense ACS-171-V-Col2.
